Oryza sativa japonica: enzymatic reactions outside pathways, EC 1.5

Source: OryzaCyc

Reactions:
- a ubiquinone + ETF-Reduced [in] => a ubiquinol + ETF-Oxidized [in] + H+ [in] (EC 1.5.5.1; RXN66-550)
   enzyme: electron-transferring-flavoprotein dehydrogenase, encoded by Os03g0835400, Os10g0516300
- L-saccharopine + H2O + NAD+ => L-glutamate + (S)-2-amino-6-oxohexanoate + NADH + H+ (EC 1.5.1.9; 1.5.1.9-RXN)
   enzyme: saccharopine dehydrogenase (NAD(+), L-glutamate-forming), encoded by Os02g0783700, Os02g0783625
- N1-acetylspermine + dioxygen + H2O => spermidine + 3-acetamidopropanal + hydrogen peroxide (EC 1.5.3.17; RXN-12090)
   enzyme: non-specific polyamine oxidase, encoded by Os01g0710200, Os04g0623300
- N6-dimethylallyladenine + Acceptor + H2O => 3-methylbut-2-enal + Donor-H2 + adenine (EC 1.5.99.12; 1.5.99.12-RXN)
   enzyme: cytokinin dehydrogenase, encoded by Os04g0523500, Os01g0940000, Os05g0374200, Os01g0187600, Os10g0483500, Os08g0460600, Os01g0197700, Os06g0572300, Os02g0220100, Os01g0775400, Os02g0220000
- a reduced factor 420 + methanophenazine => an oxidized factor 420 + dihydromethanophenazine (EC 1.5.98.3; RXN-8106)
   enzyme: coenzyme F420:methanophenazine dehydrogenase, encoded by Os04g0473025
- dioxygen + H2O + sarcosine => glycine + formaldehyde + hydrogen peroxide (EC 1.5.3.1; SARCOX-RXN)
   enzyme: sarcosine oxidasee (formaldehyde-forming), encoded by Os12g0543600, Os09g0498500, Os01g0316100
- 2 H+ + riboflavin + NADPH => reduced riboflavin + NADP+ (EC 1.5.1.30; NADPH-DEHYDROGENASE-FLAVIN-RXN)
   enzyme: flavin reductase (NADPH), encoded by Os01g0733600
- a 5-methyltetrahydrofolate + NAD(P)+ <=> a 5,10-methylenetetrahydrofolate + NAD(P)H + H+ (EC 1.5.1.20; 1.5.1.20-RXN)
   enzyme: methylenetetrahydrofolate reductase [NAD(P)H], encoded by Os03g0815200
